D-Amino acid metabolism - Sphingobium sp. TKS
KEGG pathway spht00470
Organism: Sphingobium sp. TKS (Prokaryotes > Bacteria > Alphaproteobacteria > Sphingobium)
Projected from a reference pathway through KEGG orthologs, so not all of it need apply to this organism.
Class: Metabolism > Metabolism of other amino acids

## Reactions
- 2,5-Dioxopentanoate => 2-Oxoglutarate. 2,5-Dioxopentanoate + NADP+ + H2O <=> 2-Oxoglutarate + NADPH + H+ (R00264, EC 1.2.1.26). Catalysed by 2,5-dioxopentanoate dehydrogenase: K426_16890.
- D-Arginine => 5-Guanidino-2-oxopentanoate. D-Arginine + Acceptor + H2O <=> 5-Guanidino-2-oxopentanoate + Ammonia + Reduced acceptor (R11018, EC 1.4.99.6). Catalysed by D-arginine dehydrogenase: K426_14930.
- D-Ornithine <=> 5-Amino-2-oxopentanoic acid. D-Ornithine + 2-Oxo acid <=> 5-Amino-2-oxopentanoic acid + D-Amino acid (R02459, EC 2.6.1.21). Catalysed by D-alanine transaminase: K426_20345.
- D-Arginine <=> 5-Guanidino-2-oxopentanoate. D-Arginine + 2-Oxo acid <=> 5-Guanidino-2-oxopentanoate + D-Amino acid (R02924, EC 2.6.1.21). Catalysed by D-alanine transaminase: K426_20345.
- L-Alanine <=> D-Alanine (R00401, EC 5.1.1.1). Catalysed by alanine racemase: K426_07260, alr (K426_13235).
- D-Alanine <=> Pyruvate. D-Alanine + 2-Oxoglutarate <=> Pyruvate + D-Glutamate (R01148, EC 2.6.1.21). Catalysed by D-alanine transaminase: K426_20345.
- D-Alanine => D-Alanyl-D-alanine. ATP + 2 D-Alanine <=> ADP + Orthophosphate + D-Alanyl-D-alanine (R01150, EC 6.3.2.4). Catalysed by D-alanine-D-alanine ligase: ddl (K426_16580).
- D-Alanine <=> Pyruvate. D-Amino acid + Pyruvate <=> 2-Oxo acid + D-Alanine (R01344, EC 2.6.1.21). Catalysed by D-alanine transaminase: K426_20345.
- L-Aspartate <=> D-Aspartate (R00491, EC 5.1.1.13). Catalysed by aspartate racemase: K426_09210.
- D-Glutamine => D-Glutamate. D-Glutamine + H2O <=> D-Glutamate + Ammonia (R01579, EC 3.5.1.2). Catalysed by glutaminase: K426_12445; phosphoribosylformylglycinamidine synthase subunit PurQ / glutaminase: K426_09530.
- D-Glutamate => UDP-N-acetylmuramoyl-L-alanyl-D-glutamate. ATP + UDP-N-acetylmuramoyl-L-alanine + D-Glutamate <=> ADP + Orthophosphate + UDP-N-acetylmuramoyl-L-alanyl-D-glutamate (R02783, EC 6.3.2.9). Catalysed by UDP-N-acetylmuramoylalanine--D-glutamate ligase: K426_16610.
- N-Acetyl-D-glutamate <=> N-Acetyl-L-glutamate (R13097, EC 5.1.1.25). Catalysed by L-Ala-D/L-Glu epimerase / N-acetyl-D-glutamate racemase: K426_17905.
- L-Glutamate <=> D-Glutamate (R00260, EC 5.1.1.3). Catalysed by glutamate racemase: K426_13300.
- D-Phenylalanine => Phenylpyruvate. D-Phenylalanine + H2O + Quinone <=> Phenylpyruvate + Ammonia + Hydroquinone (R01374, EC 1.4.5.1). Catalysed by D-amino-acid dehydrogenase: K426_07255.
- D-Phenylalanine <=> Phenylpyruvate. D-Phenylalanine + 2-Oxoglutarate <=> Phenylpyruvate + D-Glutamate (R01582, EC 2.6.1.21). Catalysed by D-alanine transaminase: K426_20345.
- LL-2,6-Diaminoheptanedioate <=> meso-2,6-Diaminoheptanedioate (R02735, EC 5.1.1.7). Catalysed by diaminopimelate epimerase: dapF (K426_05975).
- meso-2,6-Diaminoheptanedioate => L-Lysine. meso-2,6-Diaminoheptanedioate <=> L-Lysine + CO2 (R00451, EC 4.1.1.20). Catalysed by diaminopimelate decarboxylase: K426_06150, K426_08425.
- D-Lysine => 6-Amino-2-oxohexanoate. D-Lysine + 2-Oxo acid <=> 6-Amino-2-oxohexanoate + D-Amino acid (R02851, EC 2.6.1.21). Catalysed by D-alanine transaminase: K426_20345.
